Organism: Utricularia gibba
Source: MapMan bin assignment (PLAZA 5.0)

Genes assigned to this bin (1):
- unitig_736.g22566

MapMan bin: RNA biosynthesis > RNA polymerase II-dependent transcription > transcription initiation > TFIIh basal transcription factor complex > core module > component TFB2
Identifier: 15.3.3.5.1.5
Parent bin: RNA biosynthesis > RNA polymerase II-dependent transcription > transcription initiation > TFIIh basal transcription factor complex > core module
